Organism: Arabidopsis thaliana
Source: MapMan bin assignment (MapMan store resource 532)

Genes assigned to this bin (1):
- ESP

MapMan bin: Clade-specific metabolism > Brassicaceae > glucosinolate degradation > epithiospecifier protein (ESP)
Identifier: 30.1.2.3
Parent bin: Clade-specific metabolism > Brassicaceae > glucosinolate degradation
